Carbamoyl phosphate degradation in Streptococcus bovimastitidis

Class: Metabolic intermediate metabolism. Proteins placed by automatic annotation (unreviewed entries).

Sub-pathway: CO(2) and NH(3) from carbamoyl phosphate
Step 1 of 1: carbamate kinase (EC 2.7.2.2). Genes: A9Q68_00325 (A0A1L8MMP0)
  hydrogencarbonate + NH4(+) + ATP = carbamoyl phosphate + ADP + H2O + H(+) [RHEA:10152]
